Nitrotoluene degradation - Allosaccharopolyspora coralli
KEGG pathway sace00633
Organism: Allosaccharopolyspora coralli (Prokaryotes > Bacteria > Actinomycetota > Allosaccharopolyspora)
Genes are placed on KEGG's reference pathway by orthology. The organism may not use every step.
Class: Metabolism > Xenobiotics biodegradation and metabolism

## Reactions
* Trinitrotoluene => 4-Hydroxylamino-2,6-dinitrotoluene. Trinitrotoluene + 2 NADPH + 2 H+ <=> 4-Hydroxylamino-2,6-dinitrotoluene + 2 NADP+ + H2O (R08014, EC 1.-.-.-). Catalysed by N-ethylmaleimide reductase: GIY23_15660.
* 2,4-Diamino-6-nitrotoluene <=> 2,4-Diamino-6-hydroxylaminotoluene (R08034, EC 1.12.99.6). Catalysed by hydrogenase large subunit: GIY23_09495; hydrogenase small subunit: GIY23_09490.
* Trinitrotoluene => 4-Hydroxylamino-2,6-dinitrotoluene. Trinitrotoluene + 2 NADH + 2 H+ <=> 4-Hydroxylamino-2,6-dinitrotoluene + 2 NAD+ + H2O (R08017, EC 1.-.-.-). Catalysed by N-ethylmaleimide reductase: GIY23_15660.
* Trinitrotoluene => 2-Hydroxylamino-4,6-dinitrotoluene. Trinitrotoluene + 2 NADH + 2 H+ <=> 2-Hydroxylamino-4,6-dinitrotoluene + 2 NAD+ + H2O (R08042, EC 1.-.-.-). Catalysed by N-ethylmaleimide reductase: GIY23_15660.
